Organism: Aspergillus cristatus. Proteins placed by automatic annotation (unreviewed entries).

Sub-pathway: phosphatidylglycerol from CDP-diacylglycerol
Step 1 of 2: CDP-diacylglycerol--glycerol-3-phosphate 1-phosphatidyltransferase (EC 2.7.8.5). Genes: SI65_03151 (A0A1E3BMX1)
  a CDP-1,2-diacyl-sn-glycerol + sn-glycerol 3-phosphate = a 1,2-diacyl-sn-glycero-3-phospho-(1'-sn-glycero-3'-phosphate) + CMP + H(+) [RHEA:12593]

Pathway: phosphatidylglycerol biosynthesis (phospholipid metabolism) in Aspergillus cristatus.
